# Protein homeostasis > proteolysis > serine-type peptidase activities > S8-class protease (subtilisin) families > protease (SBT6.2)

Organism: Digitaria exilis
Source: MapMan bin assignment (PLAZA 5.0)

Genes assigned to this bin (2):
- Dexi1A01G0022600
- Dexi1B01G0021600

Identifier: 19.4.2.1.7
Parent bin: Protein homeostasis > proteolysis > serine-type peptidase activities > S8-class protease (subtilisin) families
